L-serine biosynthesis in Aeromicrobium piscarium

Class: Amino-acid biosynthesis. Proteins placed by automatic annotation (unreviewed entries).

Sub-pathway: L-serine from 3-phospho-D-glycerate
Step 1 of 3: phosphoglycerate dehydrogenase (EC 1.1.1.95); 2-oxoglutarate reductase (EC 1.1.1.399). Genes: serA (FNM00_12870, A0A554S7D0)
  (2R)-3-phosphoglycerate + NAD(+) = 3-phosphooxypyruvate + NADH + H(+) [RHEA:12641]
  (R)-2-hydroxyglutarate + NAD(+) = 2-oxoglutarate + NADH + H(+) [RHEA:49612]
Step 2 of 3: phosphoserine transaminase (EC 2.6.1.52). Genes: serC (FNM00_01330, A0A554SQJ6)
  O-phospho-L-serine + 2-oxoglutarate = 3-phosphooxypyruvate + L-glutamate [RHEA:14329]
  4-(phosphooxy)-L-threonine + 2-oxoglutarate = (R)-3-hydroxy-2-oxo-4-phosphooxybutanoate + L-glutamate [RHEA:16573]
Step 3 of 3: phosphoserine phosphatase (EC 3.1.3.3). Genes: serB (FNM00_05870, A0A554SGA8)
  O-phospho-L-serine + H2O = L-serine + phosphate [RHEA:21208]
  O-phospho-D-serine + H2O = D-serine + phosphate [RHEA:24873]
